Organism: Magnolia biondii
Source: MapMan bin assignment (PLAZA 5.0)

Genes assigned to this bin (1):
- MBI04_g06283_MAGBIO

MapMan bin: Chromatin organisation > post-translational histone modification > PRC1 bifunctional histone ubiquitination and methylation reader complex > core components > modification reader component LHP1
Identifier: 12.3.6.1.4
Parent bin: Chromatin organisation > post-translational histone modification > PRC1 bifunctional histone ubiquitination and methylation reader complex > core components
